# Solyc09g008390.1 targets

Organism: Solanum lycopersicum
Source: PlantRegMap
Method: promoter motif matches that lie in conserved elements or pass the FunTFBS conservation filter

Targets with a functional binding site (FunTFBS) (13):
ABCF6, Solyc02g087850.1, Solyc03g098340.2, Solyc05g016210.1, Solyc06g051910.1, Solyc06g072960.1, Solyc07g047700.2, Solyc07g048030.2, Solyc08g016190.2, Solyc08g062090.1, Solyc08g082350.2, Solyc09g009230.1, Solyc09g066430.2

Targets with a motif in a conserved element (24):
Solyc02g085110.2, Solyc07g006850.1, Solyc01g080050.2, Solyc04g081690.1, LAX4, TRM16/32a, Solyc03g083460.2, ABCI8, Solyc11g011790.1, Solyc01g094290.2, Solyc08g079650.2, Solyc06g043160.1, Solyc08g083400.2, Solyc04g074480.2, Solyc07g007350.1, Solyc11g007890.1, Solyc03g026060.2, Solyc03g113300.2, Solyc01g104260.2, Solyc12g027690.1, Solyc03g115700.2, Solyc03g082950.2, Solyc01g094890.2, Solyc05g016190.2
